Organism: Rattus norvegicus

Receptors in cell-cell communication lists:
1. Crhr1 (Corticotropin-releasing hormone receptor 1): listed by ConnectomeDB2025; inferred from the human pair; PMID 11123370, 15450949, 7692441, 9178757, 9326293, 9851694
2. Crhr2 (Corticotropin-releasing hormone receptor 2): listed by ConnectomeDB2025; inferred from the human pair; PMID 11123370, 15450949, 8536644

Ligand: Crh
Protein name: Corticotropin-releasing hormone